A KEGG organism pathway
Organism: Nibricoccus aquaticus HZ-65 (Prokaryotes > Bacteria > Verrucomicrobiota > Nibricoccus)
Derived from the reference map by orthology, which does not show that the pathway is active here.

## Genes
  mfd (CMV30_19085): transcription-repair coupling factor [K03723; EC 5.6.2.4]
  uvrA (CMV30_17050): excinuclease ABC subunit A [K03701]
  CMV30_16445: excinuclease ABC subunit A [K03701]
  CMV30_02490: excinuclease ABC subunit B [K03702]
  CMV30_07275: excinuclease ABC subunit C [K03703]
  CMV30_13305: DNA helicase UvrD [K03657; EC 5.6.2.4]
  CMV30_03580: DNA ligase (NAD(+)) LigA [K01972; EC 6.5.1.2]
  CMV30_02030: DNA ligase (NAD(+)) LigA [K01972; EC 6.5.1.2]
  CMV30_04495: helicase [K10844; EC 5.6.2.3]

This pathway is Nucleotide excision repair - Nibricoccus aquaticus HZ-65.
KEGG pathway vbh03420
Class: Genetic Information Processing > Replication and repair

Nucleotide excision repair (NER) is a mechanism to recognize and repair bulky DNA damage caused by compounds, environmental carcinogens, and exposure to UV-light. In humans hereditary defects in the NER pathway are linked to at least three diseases: xeroderma pigmentosum (XP), Cockayne syndrome (CS), and trichothiodystrophy (TTD). The repair of damaged DNA involves at least 30 polypeptides within two different sub-pathways of NER known as transcription-coupled repair (TCR-NER) and global genome repair (GGR-NER). TCR refers to the expedited repair of lesions located in the actively transcribed strand of genes by RNA polymerase II (RNAP II). In GGR-NER the first step of damage recognition involves XPC-hHR23B complex together with XPE complex (in prokaryotes, uvrAB complex). The following steps of GGR-NER and TCR-NER are similar.
